# Mismatch repair - Vigna radiata (mung bean)
KEGG pathway vra03430
Organism: Vigna radiata (mung bean) (Eukaryotes > Plants > Eudicots > Pea family)
Genes are placed on KEGG's reference pathway by orthology. The organism may not use every step.
Class: Genetic Information Processing > Replication and repair

DNA mismatch repair (MMR) is a highly conserved biological pathway that plays a key role in maintaining genomic stability. MMR corrects DNA mismatches generated during DNA replication, thereby preventing mutations from becoming permanent in dividing cells. MMR also suppresses homologous recombination and was recently shown to play a role in DNA damage signaling. Defects in MMR are associated with genome-wide instability, predisposition to certain types of cancer including HNPCC, resistance to certain chemotherapeutic agents, and abnormalities in meiosis and sterility in mammalian systems. The Escherichia coli MMR pathway has been extensively studied and is well characterized. In E. coli, the mismatch-activated MutS-MutL-ATP complex licenses MutH to incise the nearest unmethylated GATC sequence. UvrD and an exonuclease generate a gap. This gap is filled by pol III and DNA ligase. The GATC sites are then methylated by Dam. Several human MMR proteins have been identified based on their homology to E. coli MMR proteins. These include human homologs of MutS and MutL. Although E. coli MutS and MutL proteins are homodimers, human MutS and MutL homologs are heterodimers. The role of hemimethylated dGATC sites as a signal for strand discrimination is not conserved from E. coli to human. Human MMR is presumed to be nick-directed in vivo, and is thought to discriminate daughter and template strands using a strand-specific nick.

[Genes]
  106768982: uncharacterized protein LOC106768982 isoform X1 [K07456]
  106767192: single-stranded DNA-binding protein, mitochondrial [K03111]
  106769770: DNA mismatch repair protein PMS1 isoform X2 [K10858]
  106762345: DNA mismatch repair protein MLH1 isoform X4 [K08734]
  106757872: DNA mismatch repair protein MSH6 [K08737]
  106758070: DNA mismatch repair protein MSH7 [K08737]
  106769444: DNA mismatch repair protein MSH2 [K08735]
  106769933: DNA mismatch repair protein MSH3 [K08736]
  106777687: DNA mismatch repair protein MLH3 isoform X2 [K08739]
  106756431: replication factor [K10754]
